Propanoyl-CoA degradation in Azospirillum humicireducens

Class: Metabolic intermediate metabolism. Proteins placed by automatic annotation (unreviewed entries).

Sub-pathway: succinyl-CoA from propanoyl-CoA
Step 1 of 3: propionyl-CoA carboxylase (EC 6.4.1.3). Genes: A6A40_28355 (A0A2R4VWS0)
  propanoyl-CoA + hydrogencarbonate + ATP = (S)-methylmalonyl-CoA + ADP + phosphate + H(+) [RHEA:23720]
